A KEGG organism pathway
Organism: Rhodococcus qingshengii (Prokaryotes > Bacteria > Actinomycetota > Rhodococcus)
Derived from the reference map by orthology, which does not show that the pathway is active here.

Reaction sequence 1 (genes listed for only part of it)
1. L-Lysine => 5-Aminopentanamide. L-Lysine + Oxygen <=> 5-Aminopentanamide + CO2 + H2O (R00449, EC 1.13.12.2). Catalysed by lysine 2-monooxygenase: C1M55_03275.
2. 5-Aminopentanamide => 5-Aminopentanoate. 5-Aminopentanamide + H2O <=> 5-Aminopentanoate + Ammonia (R02273, EC 3.5.1.30). Catalysed by 5-aminopentanamidase: C1M55_03270.
3. 5-Aminopentanoate <=> 5-Oxopentanoate. 5-Aminopentanoate + 2-Oxoglutarate <=> 5-Oxopentanoate + L-Glutamate (R02274, EC 2.6.1.48). Catalysed by 4-aminobutyrate aminotransferase / (S)-3-amino-2-methylpropionate transaminase / 5-aminovalerate transaminase: gabT (C1M55_03290), gabT (C1M55_28045).
4. 5-Oxopentanoate <=> Glutarate. 5-Oxopentanoate + NAD+ + H2O <=> Glutarate + NADH + H+ (R02401, EC 1.2.1.20). Catalysed by succinate-semialdehyde dehydrogenase / glutarate-semialdehyde dehydrogenase: C1M55_26345, C1M55_00485, C1M55_03295, C1M55_22335.
5. Glutarate + 2-Oxoglutarate => (S)-2-Hydroxyglutarate + Succinate. Reaction R12216. No gene is listed for this step.
6. (S)-2-Hydroxyglutarate => 2-Oxoglutarate. Reaction R12217. No gene is listed for this step.
7. From the product of step 4: Glutarate => Glutaryl-CoA. Reaction R13035. No gene is listed for this step.
8. Glutaryl-CoA => Crotonoyl-CoA. Glutaryl-CoA + Electron-transferring flavoprotein <=> Crotonoyl-CoA + Reduced electron-transferring flavoprotein + CO2 (R02488, EC 1.3.8.6). Catalysed by glutaryl-CoA dehydrogenase: C1M55_24690.
9. Crotonoyl-CoA => (S)-3-Hydroxybutanoyl-CoA. (S)-3-Hydroxybutanoyl-CoA <=> Crotonoyl-CoA + H2O (R03026, EC 4.2.1.17). Catalysed by enoyl-CoA hydratase: C1M55_19610, C1M55_12340; 3-hydroxyacyl-CoA dehydrogenase / enoyl-CoA hydratase / 3-hydroxybutyryl-CoA epimerase: C1M55_02160.
10. (S)-3-Hydroxybutanoyl-CoA <=> Acetoacetyl-CoA. (S)-3-Hydroxybutanoyl-CoA + NAD+ <=> Acetoacetyl-CoA + NADH + H+ (R01975, EC 1.1.1.35). Catalysed by 3-hydroxyacyl-CoA dehydrogenase: C1M55_28915; 3-hydroxyacyl-CoA dehydrogenase / enoyl-CoA hydratase / 3-hydroxybutyryl-CoA epimerase: C1M55_02160.
11. Acetoacetyl-CoA => Acetyl-CoA. 2 Acetyl-CoA <=> CoA + Acetoacetyl-CoA (R00238, EC 2.3.1.9). Catalysed by acetyl-CoA C-acetyltransferase: C1M55_25770, C1M55_26145, C1M55_26260, C1M55_01065, C1M55_06015, C1M55_02155, C1M55_02260, C1M55_04430, C1M55_04600, C1M55_04625, C1M55_05530, C1M55_26675, C1M55_27635, C1M55_22640, C1M55_19310, C1M55_21060, C1M55_21905, C1M55_22635, C1M55_28955.

Further reactions
  L-2-Aminoadipate 6-semialdehyde <=> L-2-Aminoadipate (R13037). Catalysed by L-aminoadipate-semialdehyde dehydrogenase: C1M55_10720.
  [Dihydrolipoyllysine-residue succinyltransferase] S-glutaryldihydrolipoyllysine => Glutaryl-CoA. Glutaryl-CoA + Enzyme N6-(dihydrolipoyl)lysine <=> CoA + [Dihydrolipoyllysine-residue succinyltransferase] S-glutaryldihydrolipoyllysine (R02571, EC 2.3.1.61). Catalysed by 2-oxoglutarate dehydrogenase E2 component (dihydrolipoamide succinyltransferase): C1M55_25415.
  Enzyme N6-(dihydrolipoyl)lysine => Enzyme N6-(lipoyl)lysine. Enzyme N6-(dihydrolipoyl)lysine + NAD+ <=> Enzyme N6-(lipoyl)lysine + NADH + H+ (R07618, EC 1.8.1.4). Catalysed by dihydrolipoyl dehydrogenase: lpdA (C1M55_25440), lpdA (C1M55_07790), lpdA (C1M55_23120), lpdA (C1M55_30485).
  4-Trimethylammoniobutanal => 4-Trimethylammoniobutanoate. 4-Trimethylammoniobutanal + NAD+ + H2O <=> 4-Trimethylammoniobutanoate + NADH + H+ (R03283, EC 1.2.1.3). Catalysed by aldehyde dehydrogenase (NAD+): C1M55_16835, C1M55_02905, C1M55_02975, C1M55_05435, C1M55_29270.

Compounds on the reference map, across all species
Acetyl-CoA; 2-Oxoglutarate; Glycine; Succinate; L-Lysine; Thiamin diphosphate; Butanoyl-CoA; Acetoacetate; 2-Oxoadipate; Acetoacetyl-CoA; L-Pipecolate; 5-Aminopentanoate; N6-(L-1,3-Dicarboxypropyl)-L-lysine; (S)-2,3,4,5-Tetrahydropyridine-2-carboxylate; Carnitine; Glutarate; Glutaryl-CoA; D-Lysine; Crotonoyl-CoA; L-2-Aminoadipate; 5-Aminopentanamide; (R)-2-Hydroxyglutarate; (3S)-3,6-Diaminohexanoate; (S)-3-Hydroxybutanoyl-CoA; 4-Trimethylammoniobutanal; 4-Trimethylammoniobutanoate; (3S,5S)-3,5-Diaminohexanoate; Procollagen 5-hydroxy-L-lysine; (3S)-3-Hydroxy-N6,N6,N6-trimethyl-L-lysine; Cadaverine; Protein lysine; N6-Acetyl-L-lysine; 5-Acetamidopentanoate; (S)-2-Hydroxyglutarate; 6-Amino-2-oxohexanoate; 5-Oxopentanoate; 5-Phosphooxy-L-lysine; (S)-5-Amino-3-oxohexanoic acid; N6,N6,N6-Trimethyl-L-lysine; D-Lysopine; L-2-Aminoadipate 6-semialdehyde; Delta1-Piperideine-2-carboxylate; 5-(D-Galactosyloxy)-L-lysine-procollagen; (2R,5S)-2,5-Diaminohexanoate; L-3-Aminobutyryl-CoA; Protein N6-methyl-L-lysine; Protein N6,N6-dimethyl-L-lysine; Protein N6,N6,N6-trimethyl-L-lysine; 6-Acetamido-2-oxohexanoate; 2-Amino-5-oxohexanoate; [Dihydrolipoyllysine-residue succinyltransferase] S-glutaryldihydrolipoyllysine; 5-Aminopentanal; Enzyme N6-(lipoyl)lysine; Enzyme N6-(dihydrolipoyl)lysine; L-Hydroxylysine; 4-Carboxy-1-hydroxybutyryl-ThPP

Name of this pathway: Lysine degradation - Rhodococcus qingshengii
KEGG pathway rqi00310
Class: Metabolism > Amino acid metabolism

Related pathways
  Citrate cycle (TCA cycle); Lysine biosynthesis; Biotin metabolism
